Selenocysteinyl-tRNA(Sec) biosynthesis in Certhia brachydactyla

Class: Aminoacyl-tRNA biosynthesis. Proteins placed by automatic annotation (unreviewed entries).

Sub-pathway: selenocysteinyl-tRNA(Sec) from L-seryl-tRNA(Sec) (archaeal/eukaryal route)
Step 2 of 2: O-phospho-L-seryl-tRNA(Sec):L-selenocysteinyl-tRNA synthase (EC 2.9.1.2). Genes: Sepsecs (CERBRA_R00502, A0A7L1VVT4)
  O-phospho-L-seryl-tRNA(Sec) + selenophosphate + H2O = L-selenocysteinyl-tRNA(Sec) + 2 phosphate [RHEA:25041]
